Pathway: Apoptosis - Zalophus californianus (California sea lion)
KEGG pathway zca04210
Organism: Zalophus californianus (California sea lion) (Eukaryotes > Animals > Mammals > Carnivora)
Genes are placed on KEGG's reference pathway by orthology. The organism may not use every step.
Class: Cellular Processes > Cell growth and death

Apoptosis is a genetically programmed process for the elimination of damaged or redundant cells by activation of caspases (aspartate-specific cysteine proteases). The onset of apoptosis is controlled by numerous interrelating processes. The 'extrinsic' pathway involves stimulation of members of the tumor necrosis factor (TNF) receptor subfamily, such as TNFRI, CD95/Fas or TRAILR (death receptors), located at the cell surface, by their specific ligands, such as TNF-alpha, FasL or TRAIL, respectively. The 'intrinsic' pathway is activated mainly by non-receptor stimuli, such as DNA damage, ER stress, metabolic stress, UV radiation or growth-factor deprivation. The central event in the 'intrinsic' pathway is the mitochondrial outer membrane permeabilization (MOMP), which leads to the release of cytochrome c. These two pathways converge at the level of effector caspases, such as caspase-3 and caspase-7. The third major pathway is initiated by the constituents of cytotoxic granules (e.g. Perforin and Granzyme B) that are released by CTLs (cytotoxic T-cells) and NK (natural killer) cells. Granzyme B, similarly to the caspases, cleaves its substrates after aspartic acid residues, suggesting that this protease has the ability to activate members of the caspase family directly. It is the balance between the pro-apoptotic and anti-apoptotic signals that eventually determines whether cells will undergo apoptosis, survive or proliferate. TNF family of ligands activates anti-apoptotic or cell-survival signals as well as apoptotic signals. NGF and Interleukin-3 promotes the survival, proliferation and differentiation of neurons or hematopoietic cells, respectively. Withdrawal of these growth factors leads to cell death, as described above.

## Interactions and regulation (reference wiring, genes placed by orthology)
* TNFSF10 activates 113915274 [TNFRSF10A_B].
* 113915274 [TNFRSF10A_B] activates FADD/113931151 [FADD].
* FADD/113931151 [FADD] activates CASP8 and CASP10.
* CASP10 activates BID.
* CASP8 activates CASP6, CASP3, CASP7 and BID.
* CASP6 inhibits LMNA/LMNB2/LMNB1 and ACTB/ACTG1.
* CASP7 inhibits PARP1 group (PARP1, PARP2, PARP3, PARP4) and ACTB/ACTG1.
* CASP3 inhibits SPTAN1, PARP1 group, DFFA and ACTB/ACTG1.
* FASLG activates FAS.
* FAS activates FADD/113931151 [FADD] and DAXX.
* DAXX activates MAP3K5.
* MAP3K5 activates MAPK8/MAPK10/MAPK9 by phosphorylation.
* MAPK8/MAPK10/MAPK9 inhibits BCL2L1 and BCL2 by phosphorylation.
* MAPK8/MAPK10/MAPK9 activates BID.
* MAPK8/MAPK10/MAPK9 activates BAD, JUN and FOS by phosphorylation.
* BAD inhibits BCL2.
* BCL2 inhibits BAX and BAK1.
* BCL2L1 inhibits BAX and BAK1.
* FOS induces expression of TP53, FAS, FASLG, BCL2L11 and HRK.
* JUN induces expression of TP53, FAS, FASLG, BCL2L11 and HRK.
* CFLAR inhibits CASP8 and CASP10.
* The complex of TRAF2 + ERN1 activates MAP3K5.
* EIF2AK3 phosphorylates EIF2S1.
* EIF2S1 activates ATF4.
* ATF4 induces expression of DDIT3.
* DDIT3 indirectly inhibits BCL2L1 and BCL2.
* Calcium cation activates CAPN1/CAPN2.
* CAPN1/CAPN2 activates 118355935 [CASP12].
* 118355935 [CASP12] activates CASP3 and CASP7.
* NOL3 represses expression of CASP8.
* 113909272 [GZMB]/113910204 [GZMB] inhibits TUBA8 group (TUBA8, TUBAL3, 113920876 [TUBA], 113922330 [TUBA], 113922331 [TUBA], 113931143 [TUBA], 113932864 [TUBA], 113935276 [TUBA], 113936867 [TUBA], 113938488 [TUBA], 118356158 [TUBA], 118356237 [TUBA], 118356266 [TUBA], 118357304 [TUBA], 118357322 [TUBA]), MCL1/113932555 [MCL1]/118356016 [MCL1], LMNA/LMNB2/LMNB1, PARP1 group and DFFA.
* 113909272 [GZMB]/113910204 [GZMB] activates CASP3, CASP7, CASP8 and BID.
* TNF activates TNFRSF1A.
* TNFRSF1A activates the complex of FADD/113931151 [FADD] + TRADD and the complex of TRAF2 + RIPK1 + TRADD.
* The complex of FADD/113931151 [FADD] + TRADD activates CASP8 and CASP10.
* TRAF2 activates DAB2IP and MAP3K14.
* DAB2IP activates MAP3K5.
* MAP3K14 activates CHUK group (CHUK, IKBKB, IKBKG, 113930597 [IKBKG], 118356554 [IKBKG]) by phosphorylation.
* CHUK group phosphorylates NFKBIA.
* NFKBIA dissociates from NFKB1/RELA.
* NFKB1/RELA induces expression of PTPN13, CFLAR, XIAP group (XIAP, BIRC5, 113914287 [BIRC2_3], 113914288 [BIRC2_3]), GADD45A/GADD45B/GADD45G, TRAF1/TRAF2, BCL2L1 and BCL2A1.
* The complex of CASP2 + PIDD1 activates BID.
* CTSB group (CTSB, CTSC, CTSD, CTSF, CTSH, CTSK, CTSV, CTSO, CTSS, CTSW, CTSZ, 113934507 [CTSL], 113934717 [CTSL], 113934731 [CTSL], 113934736 [CTSL]) inhibits BCL2L1, BCL2 and XIAP group.
* CTSB group activates BID.
* XIAP group inhibits CASP9, CASP3 and CASP7.
* CASP9 inhibits PARP1 group.
* CASP9 activates CASP6, CASP3 and CASP7.
* MCL1/113932555 [MCL1]/118356016 [MCL1] inhibits BCL2L11.
* BCL2L11 inhibits BCL2L1 and BCL2.
* BCL2L11 activates BAX.
* DIABLO inhibits XIAP group.
* SEPTIN4 inhibits XIAP group.
* HTRA2 inhibits XIAP group.
* ATM activates TP53 by phosphorylation.
* TP53 induces expression of BAK1, BAX, PIDD1, BID, APAF1, FAS, 113915274 [TNFRSF10A_B], BBC3 and PMAIP1.
* PMAIP1 inhibits BCL2 and BCL2L1.
* BBC3 inhibits BCL2 and BCL2L1.
* 113911261 [CYC]/113926974 [CYC] activates CASP9.
* 113911261 [CYC]/113926974 [CYC] binds APAF1.
* APAF1 activates CASP9.
* NGF activates NTRK1.
* NTRK1 indirectly activates PIK3CB group (PIK3CB, PIK3CA, PIK3CD, PIK3R3, PIK3R2, PIK3R1) and HRAS/KRAS/NRAS.
* HRAS/KRAS/NRAS activates RAF1.
* RAF1 activates MAP2K1/MAP2K2 by phosphorylation.
* MAP2K1/MAP2K2 activates MAPK1/MAPK3 by phosphorylation.
* MAPK1/MAPK3 indirectly induces expression of BCL2.
* PIK3CB group activates Phosphatidylinositol-3,4,5-trisphosphate.
* Phosphatidylinositol-3,4,5-trisphosphate activates PDPK1.
* PDPK1 activates AKT1/AKT3/AKT2 by phosphorylation.
* AKT1/AKT3/AKT2 inhibits BAD by phosphorylation.
* AKT1/AKT3/AKT2 activates CHUK group by phosphorylation.
* 113928606 [IL3] activates IL3RA/CSF2RB.
* IL3RA/CSF2RB activates HRAS/KRAS/NRAS.
* IL3RA/CSF2RB indirectly activates PIK3CB group.

## Genes
* SEPTIN4 (113907841): septin-4 isoform X1 [K16943]
* BIRC5 (113908303): baculoviral IAP repeat-containing protein 5 [K08731]
* DFFB (113908730): DNA fragmentation factor subunit beta isoform X1 [K02311; EC 3.-.-.-]
* MAP2K1 (113908979): dual specificity mitogen-activated protein kinase kinase 1 isoform X1 [K04368; EC 2.7.12.2]
* EIF2S1 (113909121): eukaryotic translation initiation factor 2 subunit 1 [K03237]
* 113909272: duodenase-1-like [K01353; EC 3.4.21.79]
* CTSH (113909565): pro-cathepsin H isoform X1 [K01366; EC 3.4.22.16]
* CASP9 (113909591): LOW QUALITY PROTEIN: caspase-9 [K04399; EC 3.4.22.62]
* PARP2 (113909627): poly [ADP-ribose] polymerase 2 [K10798, K28005; EC 2.4.2.-, 2.4.2.30]
* GADD45A (113909653): growth arrest and DNA damage-inducible protein GADD45 alpha isoform X1 [K04402]
* AKT1 (113910017): RAC-alpha serine/threonine-protein kinase isoform X1 [K04456; EC 2.7.11.1]
* 113910204: granzyme B-like [K01353; EC 3.4.21.79]
* NFKBIA (113910226): NF-kappa-B inhibitor alpha isoform X1 [K04734]
* FOS (113910278): proto-oncogene c-Fos [K04379]
* BCL2A1 (113910480): bcl-2-related protein A1 [K02162]
* 113911261: cytochrome c [K08738]
* PIK3R3 (113911688): phosphatidylinositol 3-kinase regulatory subunit gamma isoform X1 [K02649]
* CASP2 (113911860): caspase-2 isoform X1 [K02186; EC 3.4.22.55]
* MAPK1 (113912320): mitogen-activated protein kinase 1 [K04371; EC 2.7.11.24]
* BCL2 (113912489): apoptosis regulator Bcl-2 isoform X1 [K02161]
* DIABLO (113912631): diablo homolog, mitochondrial isoform X1 [K10522]
* CTSS (113912803): cathepsin S [K01368; EC 3.4.22.27]
* HRK (113912971): activator of apoptosis harakiri [K02512]
* PMAIP1 (113913342): phorbol-12-myristate-13-acetate-induced protein 1 [K10131]
* ATM (113913870): serine-protein kinase ATM isoform X1 [K04728; EC 2.7.11.1]
* CTSC (113914226): dipeptidyl peptidase 1 isoform X1 [K01275; EC 3.4.14.1]
* 113914287: baculoviral IAP repeat-containing protein 2 [K16060]
* 113914288: baculoviral IAP repeat-containing protein 3 [K16060]
* PIDD1 (113914388): p53-induced death domain-containing protein 1 [K10130]
* BAD (113914539): bcl2-associated agonist of cell death [K02158]
* CTSD (113914624): cathepsin D [K01379; EC 3.4.23.5]
* FADD (113914747): FAS-associated death domain protein [K02373]
* CAPN1 (113914802): calpain-1 catalytic subunit [K01367; EC 3.4.22.52]
* HRAS (113914876): GTPase HRas isoform X1 [K02833]
* DFFA (113914885): DNA fragmentation factor subunit alpha [K02310]
* RELA (113914948): transcription factor p65 [K04735]
* CTSW (113914979): cathepsin W isoform X1 [K08569; EC 3.4.22.-]
* CTSF (113915259): LOW QUALITY PROTEIN: cathepsin F [K01373; EC 3.4.22.41]
* 113915274: tumor necrosis factor receptor superfamily member 10A/B [K04722]
* CTSK (113915477): cathepsin K isoform X1 [K01371; EC 3.4.22.38]
* RAF1 (113916244): RAF proto-oncogene serine/threonine-protein kinase isoform X1 [K04366; EC 2.7.11.1]
* LMNB2 (113916366): lamin-B2 isoform X1 [K07611]
* GADD45B (113916383): growth arrest and DNA damage-inducible protein GADD45 beta [K04402]
* TNFSF10 (113916957): tumor necrosis factor ligand superfamily member 10 [K04721]
* MAP2K2 (113917006): dual specificity mitogen-activated protein kinase kinase 2 isoform X1 [K04369; EC 2.7.12.2]
* PIK3CB (113917022): phosphatidylinositol 4,5-bisphosphate 3-kinase catalytic subunit beta isoform isoform X1 [K00922; EC 2.7.1.153]
* PIK3R2 (113917179): phosphatidylinositol 3-kinase regulatory subunit beta [K02649]
* ITPR1 (113918169): inositol 1,4,5-trisphosphate receptor type 1 isoform X1 [K04958]
* PARP3 (113918633): protein mono-ADP-ribosyltransferase PARP3 isoform X1 [K10798; EC 2.4.2.-]
* PIK3CA (113918898): phosphatidylinositol 4,5-bisphosphate 3-kinase catalytic subunit alpha isoform [K00922; EC 2.7.1.153]
* PARP4 (113919512): protein mono-ADP-ribosyltransferase PARP4 isoform X1 [K10798; EC 2.4.2.-]
* CASP8 (113919983): caspase-8 [K04398; EC 3.4.22.61]
* CFLAR (113920559): CASP8 and FADD-like apoptosis regulator [K04724]
* CASP10 (113920561): caspase-10 isoform X1 [K04400; EC 3.4.22.63]
* 113920876: tubulin alpha [K07374]
* APAF1 (113921409): apoptotic protease-activating factor 1 [K02084]
* TUBA8 (113921668): tubulin alpha-8 chain isoform X1 [K07374]
* PRF1 (113921679): perforin-1 [K07818]
* TUBAL3 (113921728): tubulin alpha chain-like 3 isoform X1 [K07374]
* ATF4 (113921771): cyclic AMP-dependent transcription factor ATF-4 [K04374]
* KRAS (113921792): GTPase KRas isoform X1 [K07827]
* FAS (113921804): tumor necrosis factor receptor superfamily member 6 [K04390]
* ITPR2 (113921922): inositol 1,4,5-trisphosphate receptor type 2 isoform X1 [K04959]
* CSF2RB (113921928): cytokine receptor common subunit beta [K04738]
* TNFRSF1A (113922015): tumor necrosis factor receptor superfamily member 1A [K03158]
* DDIT3 (113922091): DNA damage-inducible transcript 3 protein [K04452]
* 113922330: tubulin alpha [K07374]
* 113922331: tubulin alpha [K07374]
* MAPK8 (113922602): mitogen-activated protein kinase 8 isoform X1 [K04440; EC 2.7.11.24]
* BID (113922975): BH3-interacting domain death agonist isoform X1 [K04726]
* CHUK (113923411): inhibitor of nuclear factor kappa-B kinase subunit alpha isoform X1 [K04467; EC 2.7.11.10]
* CASP7 (113923463): caspase-7 isoform X1 [K04397; EC 3.4.22.60]
* IKBKB (113924180): LOW QUALITY PROTEIN: inhibitor of nuclear factor kappa-B kinase subunit beta [K07209; EC 2.7.11.10]
* NFKB1 (113924266): nuclear factor NF-kappa-B p105 subunit isoform X1 [K02580]
* CTSO (113924413): cathepsin O [K01374; EC 3.4.22.42]
* CASP3 (113924509): caspase-3 isoform X1 [K02187; EC 3.4.22.56]
* PIK3CD (113924761): phosphatidylinositol 4,5-bisphosphate 3-kinase catalytic subunit delta isoform isoform X1 [K00922; EC 2.7.1.153]
* CTSB (113924775): cathepsin B [K01363; EC 3.4.22.1]
* CASP6 (113925298): caspase-6 isoform X1 [K04396; EC 3.4.22.59]
* PTPN13 (113925861): tyrosine-protein phosphatase non-receptor type 13 isoform X1 [K02374]
* MAPK10 (113925863): mitogen-activated protein kinase 10 isoform X1 [K04440; EC 2.7.11.24]
* 113926974: cytochrome c [K08738]
* ITPR3 (113927035): inositol 1,4,5-trisphosphate receptor type 3 isoform X1 [K04960]
* RIPK1 (113927116): receptor-interacting serine/threonine-protein kinase 1 isoform X1 [K02861; EC 2.7.11.1]
* MAP3K5 (113927218): mitogen-activated protein kinase kinase kinase 5 isoform X1 [K04426; EC 2.7.11.25]
* BAK1 (113927365): bcl-2 homologous antagonist/killer isoform X1 [K14021]
* DAXX (113927704): death domain-associated protein 6 isoform X1 [K02308]
* TNF (113927740): tumor necrosis factor [K03156]
* 113928606: interleukin 3 [K04736]
* MAPK9 (113928769): mitogen-activated protein kinase 9 isoform X1 [K04440; EC 2.7.11.24]
* PIK3R1 (113928897): phosphatidylinositol 3-kinase regulatory subunit alpha isoform X1 [K02649]
* LMNB1 (113929651): lamin-B1 [K07611]
* XIAP (113930311): E3 ubiquitin-protein ligase XIAP [K04725; EC 2.3.2.27]
* 113930597: inhibitor of nuclear factor kappa-B kinase subunit gamma [K07210]
* IKBKG (113930605): NF-kappa-B essential modulator isoform X1 [K07210]
* AIFM1 (113930612): apoptosis-inducing factor 1, mitochondrial isoform X1 [K04727; EC 1.-.-.-]
* 113931143: tubulin alpha [K07374]
* 113931151: FAS-associated death domain protein [K02373]
* IL3RA (113931469): interleukin-3 receptor subunit alpha isoform X1 [K04737]
* FASLG (113931754): tumor necrosis factor ligand superfamily member 6 [K04389]
* MCL1 (113931774): induced myeloid leukemia cell differentiation protein Mcl-1 [K02539]
* NRAS (113931879): GTPase NRas [K07828]
* AKT3 (113932035): RAC-gamma serine/threonine-protein kinase isoform X1 [K04456; EC 2.7.11.1]
* LMNA (113932174): lamin [K12641]
* CAPN2 (113932475): calpain-2 catalytic subunit [K03853; EC 3.4.22.53]
* 113932555: myeloid leukemia cell differntiation protein MCL-1 [K02539]
* NTRK1 (113932722): high affinity nerve growth factor receptor isoform X1 [K03176; EC 2.7.10.1]
* PARP1 (113932788): poly [ADP-ribose] polymerase 1 [K24070; EC 2.4.2.30]
* ACTB (113932833): actin, cytoplasmic 1 [K05692]
* 113932864: tubulin alpha [K07374]
* MAPK3 (113933258): mitogen-activated protein kinase 3 [K04371; EC 2.7.11.24]
* PDPK1 (113933750): 3-phosphoinositide-dependent protein kinase 1 [K06276; EC 2.7.11.1]
* GADD45G (113934058): growth arrest and DNA damage-inducible protein GADD45 gamma [K04402]
* DAB2IP (113934370): disabled homolog 2-interacting protein [K19901]
* 113934507: cathepsin L1-like [K01365; EC 3.4.22.15]
* TRAF2 (113934602): TNF receptor-associated factor 2 isoform X1 [K03173; EC 2.3.2.27]
* 113934717: cathepsin L1-like isoform X1 [K01365; EC 3.4.22.15]
* 113934731: cathepsin L1-like isoform X1 [K01365; EC 3.4.22.15]
* 113934736: cathepsin L1-like [K01365; EC 3.4.22.15]
* TRAF1 (113934914): TNF receptor-associated factor 1 isoform X1 [K03172]
* ENDOG (113934934): endonuclease G, mitochondrial [K01173]
* CTSV (113935024): cathepsin L2 [K01365; EC 3.4.22.15]
* SPTAN1 (113935122): spectrin alpha chain, non-erythrocytic 1 isoform X1 [K06114]
* 113935276: tubulin alpha [K07374]
* AKT2 (113935537): RAC-beta serine/threonine-protein kinase isoform X1 [K04456; EC 2.7.11.1]
* BAX (113935677): apoptosis regulator BAX isoform X1 [K02159]
* TRADD (113935781): tumor necrosis factor receptor type 1-associated DEATH domain protein [K03171]
* BBC3 (113936070): bcl-2-binding component 3 [K10132]
* NGF (113936078): beta-nerve growth factor [K02582]
* NOL3 (113936678): nucleolar protein 3 [K28177]
* 113936867: tubulin alpha [K07374]
* HTRA2 (113936941): LOW QUALITY PROTEIN: serine protease HTRA2, mitochondrial [K08669; EC 3.4.21.108]
* BCL2L1 (113936987): bcl-2-like protein 1 [K04570]
* BCL2L11 (113937311): bcl-2-like protein 11 isoform X1 [K16341]
* CTSZ (113937568): cathepsin Z [K08568; EC 3.4.18.1]
* EIF2AK3 (113937908): eukaryotic translation initiation factor 2-alpha kinase 3 isoform X1 [K08860; EC 2.7.11.1]
* 113938488: tubulin alpha [K07374]
* ERN1 (113939180): serine/threonine-protein kinase/endoribonuclease IRE1 isoform X1 [K08852; EC 2.7.11.1, 3.1.26.-]
* MAP3K14 (113939264): mitogen-activated protein kinase kinase kinase 14 [K04466; EC 2.7.11.25]
* JUN (113939569): transcription factor AP-1 [K04448]
* TP53 (113939587): cellular tumor antigen p53 isoform X1 [K04451]
* ACTG1 (113939792): actin, cytoplasmic 2 [K05692]
* 118355935: caspase 12 [K04741; EC 3.4.22.-]
* 118356016: myeloid leukemia cell differntiation protein MCL-1 [K02539]
* 118356158: tubulin alpha [K07374]
* 118356237: tubulin alpha [K07374]
* 118356266: tubulin alpha [K07374]
* 118356554: inhibitor of nuclear factor kappa-B kinase subunit gamma [K07210]
* 118357304: tubulin alpha [K07374]
* 118357322: tubulin alpha [K07374]

## Compounds on the reference map, across all species
Hydrogen peroxide; Calcium cation; Sphingosine; Phosphatidylinositol-3,4,5-trisphosphate

## Related pathways
* MAPK signaling pathway; Calcium signaling pathway; NF-kappa B signaling pathway; p53 signaling pathway; Protein processing in endoplasmic reticulum; PI3K-Akt signaling pathway; Natural killer cell mediated cytotoxicity; TNF signaling pathway
